A KEGG organism pathway
Organism: Roseivirga spongicola (Prokaryotes > Bacteria > Bacteroidota > Roseivirga)
Derived from the reference map by orthology, which does not show that the pathway is active here.

[Reaction sequence 1]
1) D-Glucose 1-phosphate => dTDP-glucose. dTTP + D-Glucose 1-phosphate <=> Diphosphate + dTDP-glucose (R02328, EC 2.7.7.24). Catalysed by glucose-1-phosphate thymidylyltransferase: rfbA (T7867_07105).
2) dTDP-glucose => dTDP-4-oxo-6-deoxy-D-glucose. dTDP-glucose <=> dTDP-4-oxo-6-deoxy-D-glucose + H2O (R06513, EC 4.2.1.46). Catalysed by dTDP-glucose 4,6-dehydratase: rfbB (T7867_07110), T7867_07530.
3) dTDP-4-oxo-6-deoxy-D-glucose <=> dTDP-4-dehydro-beta-L-rhamnose (R06514, EC 5.1.3.13). Catalysed by dTDP-4-dehydrorhamnose 3,5-epimerase: rfbC (T7867_07675).
4) dTDP-4-dehydro-beta-L-rhamnose => dTDP-L-rhamnose. dTDP-L-rhamnose + NADP+ <=> dTDP-4-dehydro-beta-L-rhamnose + NADPH + H+ (R02777, EC 1.1.1.133). Catalysed by dTDP-4-dehydrorhamnose reductase: T7867_04975.

[Reaction sequence 2]
1) D-Fructose 6-phosphate => D-Mannose 6-phosphate. D-Mannose 6-phosphate <=> D-Fructose 6-phosphate (R00772, EC 5.3.1.8). Catalysed by mannose-6-phosphate isomerase: T7867_04645.
2) D-Mannose 6-phosphate <=> D-Mannose 1-phosphate (R01818, EC 5.4.2.8). Catalysed by phosphomannomutase: glmM (T7867_06100).
3) D-Mannose 1-phosphate <=> GDP-mannose. GTP + D-Mannose 1-phosphate <=> Diphosphate + GDP-mannose (R00885, EC 2.7.7.13). Catalysed by mannose-1-phosphate guanylyltransferase: T7867_08270.
4) GDP-mannose => GDP-4-dehydro-6-deoxy-D-mannose. GDP-mannose <=> GDP-4-dehydro-6-deoxy-D-mannose + H2O (R00888, EC 4.2.1.47). Catalysed by GDPmannose 4,6-dehydratase: gmd (T7867_07395).
5) GDP-4-dehydro-6-deoxy-D-mannose => GDP-4-amino-4,6-dideoxy-alpha-D-mannose. GDP-4-amino-4,6-dideoxy-alpha-D-mannose + 2-Oxoglutarate <=> GDP-4-dehydro-6-deoxy-D-mannose + L-Glutamate (R10460, EC 2.6.1.102). Catalysed by perosamine synthetase: T7867_07390.

[Reaction sequence 3 (genes listed for only part of it)]
1) UDP-N-acetyl-alpha-D-glucosamine => UDP-N-acetyl-2-amino-2-deoxy-D-glucuronate. UDP-N-acetyl-alpha-D-glucosamine + 2 NAD+ + H2O <=> UDP-N-acetyl-2-amino-2-deoxy-D-glucuronate + 2 NADH + 2 H+ (R00421, EC 1.1.1.136). Catalysed by UDP-N-acetyl-D-glucosamine/UDP-N-acetyl-D-galactosamine dehydrogenase: T7867_07345.
2) UDP-N-acetyl-2-amino-2-deoxy-D-glucuronate <=> UDP-N-acetyl-D-galactosaminuronic acid. Reaction R08706. No gene is listed for this step.
3) From the substrate of step 1: UDP-N-acetyl-alpha-D-glucosamine => UDP-N-acetyl-D-galactosamine. Reaction R00418. No gene is listed for this step.
4) UDP-N-acetyl-D-galactosamine => UDP-N-acetyl-D-galactosaminuronic acid. UDP-N-acetyl-D-galactosamine + 2 NAD+ + H2O <=> UDP-N-acetyl-D-galactosaminuronic acid + 2 NADH + 2 H+ (R06894, EC 1.1.1.-). Catalysed by UDP-N-acetyl-D-glucosamine/UDP-N-acetyl-D-galactosamine dehydrogenase: T7867_07345.

[Further reactions]
UDP-glucose => UDP-glucuronate. UDP-glucose + H2O + 2 NAD+ <=> UDP-glucuronate + 2 NADH + 2 H+ (R00286, EC 1.1.1.22). Catalysed by UDPglucose 6-dehydrogenase: T7867_07535.
UDP-2-acetamido-2-deoxy-alpha-D-ribo-hex-3-uluronate => UDP-2-acetamido-3-amino-2,3-dideoxy-alpha-D-glucuronate. UDP-2-acetamido-2-deoxy-alpha-D-ribo-hex-3-uluronate + L-Glutamate <=> UDP-2-acetamido-3-amino-2,3-dideoxy-alpha-D-glucuronate + 2-Oxoglutarate (R10141, EC 2.6.1.98). Catalysed by UDP-2-acetamido-2-deoxy-ribo-hexuluronate aminotransferase: T7867_07360.
dTDP-4-oxo-6-deoxy-D-glucose => dTDP-4-amino-4,6-dideoxy-D-galactose. dTDP-4-amino-4,6-dideoxy-D-galactose + 2-Oxoglutarate <=> dTDP-4-oxo-6-deoxy-D-glucose + L-Glutamate (R04438, EC 2.6.1.59). Catalysed by dTDP-4-amino-4,6-dideoxygalactose transaminase: rffA (T7867_12955).
UDP-N-acetyl-alpha-D-glucosamine <=> UDP-N-acetyl-D-mannosamine (R00420, EC 5.1.3.14). Catalysed by UDP-N-acetylglucosamine 2-epimerase (non-hydrolysing): wecB (T7867_11860).

[Other genes on the map]
T7867_07465: NAD-dependent epimerase/dehydratase family protein [K01784; EC 5.1.3.2]
galE (T7867_07540): UDP-glucose 4-epimerase GalE [K01784; EC 5.1.3.2]
T7867_07350: NAD-dependent epimerase [K08679; EC 5.1.3.6]

This pathway is O-Antigen nucleotide sugar biosynthesis - Roseivirga spongicola.
KEGG pathway rsr00541
Class: Metabolism > Glycan biosynthesis and metabolism

[Modules complete in this genome]
CMP-KDO biosynthesis, ribulose-5P => CMP-KDO (M00063)
ADP-LDmanHep biosynthesis, sedoheptulose-7P => ADP-LDmanHep (M00064)
dTDP-L-Rha biosynthesis, Glc-1P => dTDP-L-Rha (M00793)
CMP-KDN biosynthesis, Man-6P => CMP-KDN (M00954)
GDP-D-Rha4N biosynthesis, Fru-6P => GDP-D-Rha4N (M01006)
